EMBL GEMs Shimia haliotis DSM 28453: Exchange and demand reactions
Organism: Shimia haliotis DSM 28453
141 reactions.

Boundary reactions, extracellular space, both ways: D-Glucose; H2O; 2',3'-Cyclic AMP; 2',3'-Cyclic CMP; 2',3'-Cyclic GMP; 2',3'-Cyclic UMP; H+; 2-Phosphoglycolate; L-Leucine; 3'-AMP; 3'-cmp; 3'-GMP; 3-Methylbutanoic acid; 3'-UMP; 4-Hydroxybenzoate; L-Alanine; Chloride; 4-Aminobutanoate; Acetaldehyde; Acetate; Choline; Phosphate; Adenosine; Ammonium; Agmatine; D-Alanyl-D-alanine; L-Asparagine; L-Cysteine; D-Alanine; L-Glutamine; Glycine; L-Threonine; N-Acetyl-D-glucosamine(anhydrous)N-Acetylmuramic acid; D Arabinose; Aerobactin minus Fe3; Aerobactin; Fe3+; L-Lysine; L-Aspartate; Arsenite; Arsenate; Potassium; L-Proline; Methanol; Butyrate (n-C4:0); Calcium; Choline sulfate; Magnesium; Mn2+; Co2+; Zinc; Succinate; Formate; Oxalate; CO2; Cu2+; Cu+; O2; L-Glutamate; Decanoate (n-C10:0); Deoxyribose; D-Serine; Ethanolamine; Ethanol; H2; Fe2+; Enterochelin; Fe-enterobactin; Formamide; D-Fructose; Sn-Glycero-3-phosphoethanolamine; D-Galactonate; Reduced glutathione; D-Glucuronate; Glycine betaine; Glycerol; Guanosine; Guanine; Hydrogen sulfide; L-Histidine; 4-Hydroxyphenylacetate; Hypoxanthine; Hexanoate (n-C6:0); Taurine; Isobutyrate; L-Isoleucine; KDO(2)-lipid IV(A); Lactose; D-Malate; Maltoheptaose; D-Mannose 1-phosphate; Two linked disacharide pentapeptide murein units (uncrosslinked, middle of chain); Two disacharide linked murein units, pentapeptide crosslinked tetrapeptide (A2pm->D-ala) (middle of chain); Two disacharide linked murein units, pentapeptide corsslinked tripeptide (A2pm->A2pm) (middle of chain); Three linked disacharide pentapeptide murein units (uncrosslinked, middle of chain); Three disacharide linked murein units (pentapeptide crosslinked tetrapeptide (A2pm->D-ala) tetrapeptide corsslinked tetrapeptide (A2pm->D-ala)) (middle of chain); Melibiose; L-Methionine; Molybdate; Undecaprenyl-diphospho-N-acetylmuramoyl-(N-acetylglucosamine)-L-ala-D-glu-meso-2,6-diaminopimeloyl-D-ala-D-ala; Undecaprenyl diphosphate; NMN; Nitrite; Nitrate; Uridine; Undecaprenyl diphosphate galactose-rhamnose-mannose-abequose-acetyl; Octanoate (n-C8:0); Phenylacetic acid; Phthiocerol dimycocerosate A (Mtb); Propionate (n-C3:0); L-Prolinylglycine; Putrescine; Pyridoxine; Pyruvate; Sulfate; L-Valine; Raffinose; Spermidine; D-Ribose; Salmochelin-S4-Fe-III; Salmochelin-S4; D-Sorbitol; Sulfur; D-Tagatose; L-tartrate; Thiamin; Trimethylamine; Trimethylamine N-oxide; Toluene; Trehalose; Thiosulfate; Undecaprenyl phosphate; Xanthine; D-Xylose; L-Xylulose.

Boundary reactions, cytosol, leaves the system: 4-Hydroxy-benzyl alcohol; 5'-deoxyribose; Bis-molybdopterin guanine dinucleotide; Heme O; Lipoate (protein bound); Siroheme.